MapMan bin: Lipid metabolism > lipid degradation > fatty acid degradation > auxiliary degradation activities > dienoyl-CoA isomerase
Species: Aegilops tauschii
Database: MapMan bin assignment (PLAZA 5.0)
Identifier: 5.7.3.5.2
Parent bin: Lipid metabolism > lipid degradation > fatty acid degradation > auxiliary degradation activities

Genes assigned to this bin (2):
- AET3Gv20972700
- AET3Gv20973000
